Relaxin signaling pathway - Globicephala melas (long-finned pilot whale)
KEGG pathway gmf04926
Organism: Globicephala melas (long-finned pilot whale) (Eukaryotes > Animals > Mammals > Artiodactyla)
Genes are placed on KEGG's reference pathway by orthology. The organism may not use every step.
Class: Organismal Systems > Endocrine system

Interactions and regulation (reference wiring, genes placed by orthology)
* 115863937 [RLN1_2] activates RXFP1.
* RXFP1 binds GNAO1, GNAS/138842343 [GNAS] and GNAI1/GNAI2/GNAI3.
* GNAO1 inhibits ADCY5.
* GNAO1 binds GNB1 group (GNB1, GNB2, GNB4, GNB5, GNG3, GNG4, GNG5, GNG7, GNG8, GNG10, GNG12, GNG14, GNG13, GNGT2, 115853693 [GNG11], 115853512 [GNGT1]).
* ADCY5 activates 3',5'-Cyclic AMP.
* 3',5'-Cyclic AMP activates PRKACB/PRKACA.
* PRKACB/PRKACA activates CREB1 group (CREB1, ATF2, ATF4, CREB3L4, CREB3L2, CREB3L1, CREB3L3, CREB3, CREB5, ATF6B) and NFKBIA by phosphorylation.
* CREB1 group induces expression of VEGFB/VEGFC.
* NFKBIA dissociates from NFKB1/RELA.
* NFKB1/RELA induces expression of VEGFB/VEGFC, NOS2 and MMP2.
* GNB1 group activates PIK3CA group (PIK3CA, PIK3CB, PIK3CD, PIK3R1, PIK3R3, PIK3R2).
* PIK3CA group activates Phosphatidylinositol-3,4,5-trisphosphate.
* PIK3CA group indirectly activates RAF1.
* Phosphatidylinositol-3,4,5-trisphosphate activates AKT3/AKT2/AKT1 and PRKCZ.
* PRKCZ indirectly activates ADCY5.
* AKT3/AKT2/AKT1 activates NOS3 by phosphorylation.
* NOS3 activates Nitric oxide.
* Nitric oxide indirectly induces expression of MMP1, MMP2 and MMP13.
* Nitric oxide inhibits SMAD2.
* SMAD2 induces expression of ACTA2 and COL1A1 group (COL1A1, COL1A2, COL3A1, COL4A3, COL4A4, COL4A5, COL4A6, COL4A2, COL4A1).
* RAF1 activates MAP2K1/MAP2K2 by phosphorylation.
* MAP2K1/MAP2K2 activates MAPK1/MAPK3 by phosphorylation.
* MAPK1/MAPK3 indirectly induces expression of VEGFB/VEGFC, MMP2 and NOS1.
* GNAS/138842343 [GNAS] activates ADCY5.
* GNAS/138842343 [GNAS] binds GNB1 group.
* GNAI1/GNAI2/GNAI3 binds GNB1 group.
* MMP2 activates EDN1.
* NOS1 activates Nitric oxide.
* NOS2 activates Nitric oxide.
* TGFB1 activates the complex of TGFBR1 + TGFBR2.
* The complex of TGFBR1 + TGFBR2 activates SMAD2.
* GNAO1 inhibits ADCY1 group (ADCY1, ADCY2, ADCY3, ADCY4, ADCY5, ADCY6, ADCY7, ADCY8, ADCY9).
* ADCY1 group activates 3',5'-Cyclic AMP.
* GNAS/138842343 [GNAS] activates ADCY1 group.
* RXFP3 binds GNAO1, GNAI1/GNAI2/GNAI3 and ARRB1/ARRB2.
* RXFP3 indirectly activates EGFR.
* GNB1 group activates PLCB3 group (PLCB3, PLCB2, PLCB4, PLCB1).
* PLCB3 group indirectly activates PRKCA.
* PRKCA indirectly activates NFKBIA.
* PRKCA activates MAP2K4/MAP2K7 and HRAS/KRAS/NRAS.
* HRAS/KRAS/NRAS activates RAF1.
* MAPK1/MAPK3 activates JUN/FOS.
* MAP2K4/MAP2K7 activates MAPK11 group (MAPK11, MAPK12, MAPK13, MAPK14) and MAPK9/MAPK10/MAPK8 by phosphorylation.
* MAPK9/MAPK10/MAPK8 activates JUN/FOS by phosphorylation.
* MAPK11 group activates JUN/FOS by phosphorylation.
* PIK3CA group activates SRC.
* SRC activates SHC1 group (SHC1, SHC2, SHC3, SHC4).
* SHC1 group activates SOS2/SOS1/115853210 [SOS].
* SOS2/SOS1/115853210 [SOS] activates HRAS/KRAS/NRAS.
* GNAI1/GNAI2/GNAI3 inhibits ADCY1 group.
* EGFR activates GRB2.
* GRB2 activates SHC1 group.
* PLCB3 group activates D-myo-Inositol 1,4,5-trisphosphate and Diacylglycerol.

Genes
* PIK3CA (115856680): (RefSeq) phosphatidylinositol 4,5-bisphosphate 3-kinase catalytic subunit alpha isoform [K00922; EC 2.7.1.153]
* PIK3CB (115862047): (RefSeq) phosphatidylinositol 4,5-bisphosphate 3-kinase catalytic subunit beta isoform isoform X1 [K00922; EC 2.7.1.153]
* PIK3CD (115864996): (RefSeq) phosphatidylinositol 4,5-bisphosphate 3-kinase catalytic subunit delta isoform isoform X1 [K00922; EC 2.7.1.153]
* MMP1 (115841564): matrix metalloproteinase-1 (interstitial collagenase) [K01388; EC 3.4.24.7]
* MMP2 (115840284): matrix metalloproteinase-2 (gelatinase A) [K01398; EC 3.4.24.24]
* NFKB1 (115846416): nuclear factor NF-kappa-B p105 subunit [K02580]
* PIK3R1 (115846155): (RefSeq) phosphatidylinositol 3-kinase regulatory subunit alpha isoform X1 [K02649]
* PIK3R3 (115860360): (RefSeq) phosphatidylinositol 3-kinase regulatory subunit gamma isoform X1 [K02649]
* PIK3R2 (115865378): (RefSeq) phosphatidylinositol 3-kinase regulatory subunit beta isoform X1 [K02649]
* PRKCA (115842743): (RefSeq) protein kinase C alpha type [K02677; EC 2.7.11.13]
* HRAS (115849552): (RefSeq) GTPase HRas isoform X1 [K02833]
* SOS2 (115852266): son of sevenless [K03099]
* 115853210: son of sevenless [K03099]
* SOS1 (115854101): son of sevenless [K03099]
* RXFP1 (115858140): relaxin family peptide receptor 1 [K04306]
* PRKACB (115858306): protein kinase A [K04345; EC 2.7.11.11]
* PRKACA (115865255): protein kinase A [K04345; EC 2.7.11.11]
* GNG12 (115858246): guanine nucleotide-binding protein G(I)/G(S)/G(O) subunit gamma-12 [K04347]
* GNG14 (115865304): guanine nucleotide-binding protein G(I)/G(S)/G(O) subunit gamma-12 [K04347]
* EGFR (115860975): epidermal growth factor receptor [K04361; EC 2.7.10.1]
* GRB2 (115842619): (RefSeq) growth factor receptor-bound protein 2 isoform X1 [K04364]
* RAF1 (115844121): RAF proto-oncogene serine/threonine-protein kinase [K04366; EC 2.7.11.1]
* MAP2K1 (115862891): mitogen-activated protein kinase kinase 1 [K04368; EC 2.7.12.2]
* MAP2K2 (115865036): mitogen-activated protein kinase kinase 2 [K04369; EC 2.7.12.2]
* MAPK1 (115841907): mitogen-activated protein kinase 1/3 [K04371; EC 2.7.11.24]
* MAPK3 (115861165): mitogen-activated protein kinase 1/3 [K04371; EC 2.7.11.24]
* ATF4 (115852776): cyclic AMP-dependent transcription factor ATF-4 [K04374]
* FOS (115839720): (RefSeq) protein c-Fos [K04379]
* TGFBR2 (115838844): TGF-beta receptor type-2 [K04388; EC 2.7.11.30]
* MAP2K4 (115855808): mitogen-activated protein kinase kinase 4 [K04430; EC 2.7.12.2]
* MAP2K7 (115865138): mitogen-activated protein kinase kinase 7 [K04431; EC 2.7.12.2]
* ARRB1 (115841779): (RefSeq) beta-arrestin-1 isoform X2 [K04439]
* ARRB2 (115856137): (RefSeq) beta-arrestin-2 isoform X1 [K04439]
* MAPK9 (115846189): mitogen-activated protein kinase 8/9/10 (c-Jun N-terminal kinase) [K04440; EC 2.7.11.24]
* MAPK10 (115847309): mitogen-activated protein kinase 8/9/10 (c-Jun N-terminal kinase) [K04440; EC 2.7.11.24]
* MAPK8 (115847633): mitogen-activated protein kinase 8/9/10 (c-Jun N-terminal kinase) [K04440; EC 2.7.11.24]
* MAPK11 (115852631): p38 MAP kinase [K04441; EC 2.7.11.24]
* MAPK12 (115852632): p38 MAP kinase [K04441; EC 2.7.11.24]
* MAPK13 (115860778): p38 MAP kinase [K04441; EC 2.7.11.24]
* MAPK14 (115860779): p38 MAP kinase [K04441; EC 2.7.11.24]
* JUN (115860470): transcription factor AP-1 [K04448]
* ATF2 (115849812): cyclic AMP-dependent transcription factor ATF-2 [K04450]
* AKT3 (115859512): RAC serine/threonine-protein kinase [K04456; EC 2.7.11.1]
* AKT2 (115862431): RAC serine/threonine-protein kinase [K04456; EC 2.7.11.1]
* AKT1 (115867161): RAC serine/threonine-protein kinase [K04456; EC 2.7.11.1]
* SMAD2 (115859231): mothers against decapentaplegic homolog 2 [K04500]
* GNAO1 (115847844): guanine nucleotide-binding protein G(o) subunit alpha [K04534]
* GNB1 (115865985): guanine nucleotide-binding protein G(I)/G(S)/G(T) subunit beta-1 [K04536]
* GNB2 (115846800): guanine nucleotide-binding protein G(I)/G(S)/G(T) subunit beta-2 [K04537]
* GNB4 (115856659): guanine nucleotide-binding protein subunit beta-4 [K04538]
* GNB5 (115864751): guanine nucleotide-binding protein subunit beta-5 [K04539]
* GNG3 (115840632): guanine nucleotide-binding protein G(I)/G(S)/G(O) subunit gamma-3 [K04540]
* GNG4 (115843514): guanine nucleotide-binding protein G(I)/G(S)/G(O) subunit gamma-4 [K04541]
* GNG5 (115858310): guanine nucleotide-binding protein G(I)/G(S)/G(O) subunit gamma-5 [K04542]
* GNG7 (115846726): guanine nucleotide-binding protein G(I)/G(S)/G(O) subunit gamma-7 [K04543]
* GNG8 (115862262): guanine nucleotide-binding protein G(I)/G(S)/G(O) subunit gamma-8 [K04544]
* GNG10 (115854589): guanine nucleotide-binding protein G(I)/G(S)/G(O) subunit gamma-10 [K04545]
* 115853693: guanine nucleotide-binding protein G(I)/G(S)/G(O) subunit gamma-11 [K04546]
* GNG13 (115861461): guanine nucleotide-binding protein G(I)/G(S)/G(O) subunit gamma-13 [K04547]
* 115853512: guanine nucleotide-binding protein G(T) subunit gamma-T1 [K04548]
* GNGT2 (115843661): guanine nucleotide-binding protein G(I)/G(S)/G(O) subunit gamma-T2 [K04549]
* GNAI1 (115840856): guanine nucleotide-binding protein G(i) subunit alpha [K04630]
* GNAI2 (115858889): guanine nucleotide-binding protein G(i) subunit alpha [K04630]
* GNAI3 (115859697): guanine nucleotide-binding protein G(i) subunit alpha [K04630]
* GNAS (115844532): guanine nucleotide-binding protein G(s) subunit alpha [K04632]
* 138842343: guanine nucleotide-binding protein G(s) subunit alpha [K04632]
* TGFBR1 (115838688): TGF-beta receptor type-1 [K04674; EC 2.7.11.30]
* NFKBIA (115852219): (RefSeq) NF-kappa-B inhibitor alpha [K04734]
* RELA (115840531): transcription factor p65 [K04735]
* VEGFC (115838774): vascular endothelial growth factor C/D [K05449]
* SRC (115839255): (RefSeq) proto-oncogene tyrosine-protein kinase Src isoform X3 [K05704; EC 2.7.10.2]
* PLCB3 (115840589): (RefSeq) 1-phosphatidylinositol 4,5-bisphosphate phosphodiesterase beta-3 [K05858; EC 3.1.4.11]
* PLCB2 (115845249): (RefSeq) 1-phosphatidylinositol 4,5-bisphosphate phosphodiesterase beta-2 isoform X1 [K05858; EC 3.1.4.11]
* PLCB4 (115861605): (RefSeq) 1-phosphatidylinositol 4,5-bisphosphate phosphodiesterase beta-4 isoform X1 [K05858; EC 3.1.4.11]
* PLCB1 (115861608): (RefSeq) 1-phosphatidylinositol 4,5-bisphosphate phosphodiesterase beta-1 isoform X1 [K05858; EC 3.1.4.11]
* CREB1 (115851483): cyclic AMP-responsive element-binding protein 1 [K05870]
* COL1A1 (115843597): (RefSeq) collagen alpha-1(I) chain [K06236]
* COL1A2 (115853690): (RefSeq) collagen alpha-2(I) chain [K06236]
* COL4A3 (115839388): (RefSeq) collagen alpha-3(IV) chain [K06237]
* COL4A4 (115839474): (RefSeq) collagen alpha-4(IV) chain [K06237]
* COL4A5 (115841634): (RefSeq) collagen alpha-5(IV) chain isoform X1 [K06237]
* COL4A6 (115841660): (RefSeq) collagen alpha-6(IV) chain [K06237]
* COL4A2 (115853360): (RefSeq) collagen alpha-2(IV) chain [K06237]
* COL4A1 (115853361): (RefSeq) collagen alpha-1(IV) chain isoform X1 [K06237]
* SHC1 (115844713): SHC-transforming protein 1 [K06279]
* KRAS (115839163): (RefSeq) GTPase KRas isoform X2 [K07827]
* NRAS (115859783): (RefSeq) GTPase NRas [K07828]
* MMP13 (115841311): matrix metalloproteinase-13 (collagenase 3) [K07994; EC 3.4.24.-]
* ADCY1 (115860958): adenylate cyclase 1 [K08041; EC 4.6.1.1]
* ADCY2 (115853197): adenylate cyclase 2 [K08042; EC 4.6.1.1]
* ADCY3 (115854254): adenylate cyclase 3 [K08043; EC 4.6.1.1]
* ADCY4 (115852165): adenylate cyclase 4 [K08044; EC 4.6.1.1]
* ADCY5 (115854405): adenylate cyclase 5 [K08045; EC 4.6.1.1]
* ADCY6 (115841380): adenylate cyclase 6 [K08046; EC 4.6.1.1]
* ADCY7 (115840303): adenylate cyclase 7 [K08047; EC 4.6.1.1]
* ADCY8 (115863242): adenylate cyclase 8 [K08048; EC 4.6.1.1]
* ADCY9 (115848149): adenylate cyclase 9 [K08049; EC 4.6.1.1]
* RXFP3 (115845604): relaxin family peptide receptor 3 [K08397]
* CREB5 (115853780): cyclic AMP-responsive element-binding protein 5 [K09047]
* CREB3L4 (115844587): cyclic AMP-responsive element-binding protein 3 [K09048]
* CREB3L2 (115851727): cyclic AMP-responsive element-binding protein 3 [K09048]
* CREB3L1 (115857496): cyclic AMP-responsive element-binding protein 3 [K09048]
* CREB3L3 (115865034): cyclic AMP-responsive element-binding protein 3 [K09048]
* CREB3 (115867833): cyclic AMP-responsive element-binding protein 3 [K09048]
* ATF6B (115849419): cyclic AMP-dependent transcription factor ATF-6 beta [K09049]
* ACTA2 (115857753): actin, aortic smooth muscle [K12313]
* NOS1 (115855307): nitric-oxide synthase, brain [K13240; EC 1.14.13.39]
* NOS2 (115855718): nitric-oxide synthase, inducible [K13241; EC 1.14.13.39]
* NOS3 (115851851): nitric-oxide synthase, endothelial [K13242; EC 1.14.13.39]
* TGFB1 (115862401): (RefSeq) transforming growth factor beta-1 proprotein isoform X1 [K13375]
* EDN1 (115866145): endothelin-1 [K16366]
* VEGFB (115840591): vascular endothelial growth factor B [K16858]
* SHC2 (115846651): SHC-transforming protein 2 [K17447]
* SHC3 (115840072): SHC-transforming protein 3 [K17448]
* SHC4 (115845068): SHC-transforming protein 4 [K17449]
* PRKCZ (115865930): atypical protein kinase C zeta type [K18952; EC 2.7.11.13]
* COL3A1 (115849096): (RefSeq) collagen alpha-1(III) chain [K19720]
* 115863937: relaxin 1/2 [K21998]
* INSL5 (115858371): insulin-like 5 [K22001]
